# Biosynthesis of siderophore group nonribosomal peptides - Phytobacter ursingii
KEGG pathway kin01053
Organism: Phytobacter ursingii (Prokaryotes > Bacteria > Enterobacteria > Phytobacter)
Genes are placed on KEGG's reference pathway by orthology. The organism may not use every step.
Class: Metabolism > Metabolism of terpenoids and polyketides

## Reactions
- Chorismate <=> Isochorismate (R01717, EC 5.4.4.2). Catalysed by isochorismate synthase: AB182_18180; menaquinone-specific isochorismate synthase: AB182_07020.
- Isochorismate => (2S,3S)-2,3-Dihydro-2,3-dihydroxybenzoate. Isochorismate + H2O <=> (2S,3S)-2,3-Dihydro-2,3-dihydroxybenzoate + Pyruvate (R03037, EC 3.3.2.1). Catalysed by bifunctional isochorismate lyase / aryl carrier protein: AB182_18170.
- (2S,3S)-2,3-Dihydro-2,3-dihydroxybenzoate => 2,3-Dihydroxybenzoate. (2S,3S)-2,3-Dihydro-2,3-dihydroxybenzoate + NAD+ <=> 2,3-Dihydroxybenzoate + NADH + H+ (R01505, EC 1.3.1.28). Catalysed by 2,3-dihydro-2,3-dihydroxybenzoate dehydrogenase: AB182_18165.
- 2,3-Dihydroxybenzoate => Enterochelin. 6 ATP + 3 2,3-Dihydroxybenzoate + 3 L-Serine <=> Enterochelin + 6 AMP + 6 Diphosphate (R07644, EC 6.3.2.14). Catalysed by bifunctional isochorismate lyase / aryl carrier protein: AB182_18170; enterobactin synthetase component D / holo-[acyl-carrier protein] synthase: AB182_18240; 2,3-dihydroxybenzoate---[aryl-carrier protein] ligase: entE (AB182_18175); L-serine---[L-seryl-carrier protein] ligase: entF (AB182_18220).

## Other genes on the map
- AB182_18160: thioesterase [K24147]
